Organism: Rugamonas brunnea. Proteins placed by automatic annotation (unreviewed entries).

Sub-pathway: D-ribose 5-phosphate from D-ribulose 5-phosphate (non-oxidative stage)
Step 1 of 1: ribose-5-phosphate isomerase (EC 5.3.1.6). Genes: rpiA (H3H37_21780, A0A7W2EW41)
  aldehydo-D-ribose 5-phosphate = D-ribulose 5-phosphate [RHEA:14657]

Sub-pathway: D-glyceraldehyde 3-phosphate and beta-D-fructose 6-phosphate from D-ribose 5-phosphate and D-xylulose 5-phosphate (non-oxidative stage)
Step 2 of 3: transaldolase (EC 2.2.1.2). Genes: tal (H3H37_21880, A0A7W2EW46)
  D-sedoheptulose 7-phosphate + D-glyceraldehyde 3-phosphate = D-erythrose 4-phosphate + beta-D-fructose 6-phosphate [RHEA:17053]

Sub-pathway: D-ribulose 5-phosphate from D-glucose 6-phosphate (oxidative stage)
Step 1 of 3: glucose-6-phosphate dehydrogenase (NADP(+)) (EC 1.1.1.49); glucose-6-phosphate dehydrogenase [NAD(P)(+)] (EC 1.1.1.363). Genes: zwf (H3H37_21845, A0A7W2EW71)
  D-glucose 6-phosphate + NADP(+) = 6-phospho-D-glucono-1,5-lactone + NADPH + H(+) [RHEA:15841]

Pathway: pentose phosphate pathway (carbohydrate degradation) in Rugamonas brunnea.
